Organism: Ziziphus jujuba
Source: PlantRegMap
Method: promoter scan with the factor's binding motif, no further support

Genes with the motif in their promoter (275):
LOC107428404, LOC107427793, LOC107431797, LOC107404703, LOC107416612, LOC107417583, LOC107421770, LOC107407858, LOC107421122, LOC107408471, LOC107406647, LOC107406326, LOC107435529, LOC107429709, LOC107429595, LOC107419091, LOC107425008, LOC107425287, LOC107413735, LOC107405685, LOC107434396, LOC107415862, LOC107426029, LOC107427043, LOC107424195,
LOC107416563, LOC107429453, LOC107416005, LOC107419333, LOC107429535, LOC107426505, TRNAQ-CUG, LOC107406006, LOC107417571, LOC107434203, LOC107404890, LOC107422326, LOC107428820, LOC107407496, LOC107423866, LOC107420585, LOC107425069, LOC107419654, LOC107410326, LOC107404051, LOC107424016, LOC107425888, LOC107435704, LOC107411737, LOC107435736,
LOC107423960, LOC107431716, LOC107428004, LOC107432405, LOC107425003, LOC107405329, LOC107412223, LOC107422166, LOC107426205, LOC107423422, LOC107420007, LOC107428446, LOC107417889, LOC107425995, LOC107413590, LOC107415174, LOC107410251, LOC107429273, LOC107420111, LOC107421583, LOC107408033, LOC107428438, LOC107412434, LOC107433608, TRNAG-GCC,
LOC107408021, LOC107423394, LOC107424780, LOC107429695, LOC107409321, LOC107424834, LOC107425342, LOC107417437, LOC107416306, TRNAP-UGG, LOC107423139, LOC107411182, TRNAV-AAC, LOC107430529, LOC107429821, LOC107432924, LOC107426939, LOC107429705, LOC107427280, LOC107428433, LOC107435977, LOC107433662, LOC107424822, LOC107425869, LOC107407283,
LOC107424081, LOC107410881, LOC107423727, LOC107430718, LOC107410456, LOC107412732, LOC107404813, LOC107420617, LOC107407766, LOC107429076, LOC107427032, LOC107410527, LOC107419370, LOC107420866, LOC107410864, LOC107409455, LOC107419958, LOC107423457, LOC107408354, LOC107426375, LOC107431801, LOC107407763, LOC107428222, LOC107408825, LOC107426223,
LOC107431363, LOC107430801, LOC107421120, LOC107405693, LOC107408049, LOC107406174, LOC107433070, LOC107415152, LOC107421904, LOC107418287, LOC107433804, LOC107408032, LOC107419695, LOC107420408, LOC107408985, LOC107404143, LOC107408994, LOC107413502, LOC107405326, LOC107431984, LOC107415324, LOC107408047, LOC107403980, LOC107424778, LOC107435768,
LOC107415242, LOC107406813, LOC107409001, LOC107432113, LOC107432070, LOC107417186, LOC107417509, LOC107405744, LOC107415702, LOC107412813, LOC107433942, LOC107412057, LOC107424306, LOC107420545, LOC107425312, LOC107429510, LOC107411125, LOC107421769, LOC107413373, LOC107429052, LOC107426136, LOC107434573, LOC107421669, LOC107416176, LOC107409311,
LOC107434810, LOC107407087, LOC107430964, LOC107428923, LOC107423846, LOC107414566, LOC107435409, LOC107428220, LOC107412075, LOC107430212, LOC107407456, LOC107409154, LOC107433316, LOC107433593, LOC107407258, LOC107422776, LOC107430077, LOC107413207, LOC107427675, LOC107430966, LOC107412176, LOC107409670, LOC107404682, LOC107418983, LOC107404981,
LOC107408472, LOC107426860, LOC107435781, LOC107430598, LOC107412175, LOC107424755, LOC107403999, LOC107427034, LOC107433106, LOC107409069, LOC107408826, LOC107404559, LOC107432426, LOC107429838, LOC107427030, LOC107404728, LOC107424990, LOC107422255, LOC107406594, LOC107412834, LOC107424183, LOC107417862, LOC107413260, LOC107431928, LOC107420998,
LOC107430789, LOC107429468, LOC107418447, LOC107428681, LOC107411791, LOC107425514, LOC107419451, LOC107409555, LOC107406958, LOC107431698, LOC107424069, LOC107423038, LOC107433649, LOC107419214, LOC107425906, LOC107405376, LOC107428432, LOC107419774, LOC107418531, LOC107435371, LOC107434047, LOC107411993, LOC107415614, LOC107433327, LOC107427678,
LOC107424131, LOC107408499, LOC107427889, LOC107435982, LOC107412861, LOC107425850, LOC107432286, LOC107408355, LOC107422777, LOC107435408, LOC107415285, LOC107406984, LOC107407747, LOC107423663, LOC107419442, LOC107409517, LOC107406406, LOC107417716, LOC107427993, LOC107423564, LOC107434070, LOC107421023, LOC107431355, LOC107408710, LOC107419010

Regulon: LOC107432001 targets
Product: uridylate kinase PUMPKIN, chloroplastic
